Organism: Digitaria exilis
Source: MapMan bin assignment (PLAZA 5.0)

Genes assigned to this bin (18):
Dexi5A01G0027700 Dexi1A01G0026420 Dexi9A01G0030340 Dexi2A01G0026210 Dexi1B01G0026960 Dexi2A01G0020080 Dexi2B01G0018880 Dexi6A01G0014130 Dexi4A01G0010840 Dexi6B01G0012450 Dexi4A01G0008260 Dexi4B01G0008620 Dexi5B01G0027890 Dexi1B01G0025240 Dexi2B01G0024840 Dexi1A01G0028470 Dexi4B01G0011130 Dexi9B01G0029240

MapMan bin: Photosynthesis > photophosphorylation > photosystem II > photosynthetic acclimation > thylakoid grana stacking > regulatory factor (CURT)
Identifier: 1.1.1.5.4.2
Parent bin: Photosynthesis > photophosphorylation > photosystem II > photosynthetic acclimation > thylakoid grana stacking
